A KEGG organism pathway
Organism: Methanobrevibacter ruminantium (Prokaryotes > Archaea > Methanobacteriota > Methanobrevibacter)
The steps and any description are KEGG's general ones. This genome's genes are matched to them by orthology.

Reactions:
  D-Glutamine => D-Glutamate. D-Glutamine + H2O <=> D-Glutamate + Ammonia (R01579, EC 3.5.1.2). Catalysed by phosphoribosylformylglycinamidine synthase subunit PurQ / glutaminase: purQ (mru_1540).
  D-Glutamate => UDP-N-acetylmuramoyl-L-alanyl-D-glutamate. ATP + UDP-N-acetylmuramoyl-L-alanine + D-Glutamate <=> ADP + Orthophosphate + UDP-N-acetylmuramoyl-L-alanyl-D-glutamate (R02783, EC 6.3.2.9). Catalysed by UDP-N-acetylmuramoylalanine--D-glutamate ligase: mru_1118.
  LL-2,6-Diaminoheptanedioate <=> meso-2,6-Diaminoheptanedioate (R02735, EC 5.1.1.7). Catalysed by diaminopimelate epimerase: dapF (mru_0153).
  meso-2,6-Diaminoheptanedioate => L-Lysine. meso-2,6-Diaminoheptanedioate <=> L-Lysine + CO2 (R00451, EC 4.1.1.20). Catalysed by diaminopimelate decarboxylase: lysA (mru_0152).

The pathway described above: D-Amino acid metabolism - Methanobrevibacter ruminantium
KEGG pathway mru00470
Class: Metabolism > Metabolism of other amino acids
